RNA processing > pre-mRNA splicing > U6-associated LSm accessory ribonucleoprotein complex > component LSm3
Oryza sativa ssp. japonica, MapMan bin assignment (PLAZA 5.0)

Identifier: 16.2.3.3
Parent bin: RNA processing > pre-mRNA splicing > U6-associated LSm accessory ribonucleoprotein complex

Genes assigned to this bin (1):
- LOC4325074 (sm-like protein LSM3A)
